Organism: Acaromyces ingoldii. Proteins placed by automatic annotation (unreviewed entries).

Sub-pathway: 4-aminobenzoate from chorismate
Step 1 of 2: aminodeoxychorismate synthase (EC 2.6.1.85). Genes: FA10DRAFT_302862 (A0A316YLK2)
  chorismate + L-glutamine = 4-amino-4-deoxychorismate + L-glutamate [RHEA:11672]

Sub-pathway: 7,8-dihydrofolate from 2-amino-4-hydroxy-6-hydroxymethyl-7,8-dihydropteridine diphosphate and 4-aminobenzoate
Step 1 of 2: dihydropteroate synthase (EC 2.5.1.15); 2-amino-4-hydroxy-6-hydroxymethyldihydropteridine diphosphokinase (EC 2.7.6.3). Genes: FA10DRAFT_267283 (A0A316YMS3)
  (7,8-dihydropterin-6-yl)methyl diphosphate + 4-aminobenzoate = 7,8-dihydropteroate + diphosphate [RHEA:19949]
  6-hydroxymethyl-7,8-dihydropterin + ATP = (7,8-dihydropterin-6-yl)methyl diphosphate + AMP + H(+) [RHEA:11412]

Not placed at a step:
Other members. Genes: FA10DRAFT_264247 (A0A316YYA6)

Pathway: tetrahydrofolate biosynthesis (cofactor biosynthesis) in Acaromyces ingoldii.
